Acetyl-CoA biosynthesis in Streptomyces abyssalis

Class: Metabolic intermediate biosynthesis. Proteins placed by automatic annotation (unreviewed entries).

Sub-pathway: acetyl-CoA from acetate
Step 1 of 2: acetate kinase (EC 2.7.2.1). Genes: ackA (AN215_25300, A0A1E7JIQ8)
  acetate + ATP = acetyl phosphate + ADP [RHEA:11352]
Step 2 of 2: phosphate acetyltransferase (EC 2.3.1.8). Genes: AN215_25305 (A0A1E7JH25)
  acetyl-CoA + phosphate = acetyl phosphate + CoA [RHEA:19521]
